Organism: Glycine max
Source: SoyCyc table of 20230103 (computationally predicted pathway/genome database)

Steps:
1. (S)-(+)-allantoin [out] + H+ [out] => (S)-(+)-allantoin [in] + H+ [in] (location: inner membrane (sensu Gram-negative Bacteria))
   no enzyme is linked to this step in the database
2. (S)-(+)-allantoin + H2O => H+ + allantoate (EC 3.5.2.5)
   enzyme: allantoinase, encoded by Glyma.15G073000, Glyma.15G072900, Glyma.13G240500, Glyma.13G240600
3. 2 H+ + allantoate + H2O => (S)-ureidoglycine + ammonium + CO2 (EC 3.5.3.9)
   enzyme: allantoate amidohydrolase, encoded by Glyma.15G156900, Glyma.09G050800
4. (S)-ureidoglycine + H2O => (S)-ureidoglycolate + ammonium (EC 3.5.3.26)
   enzyme: (S)-ureidoglycine aminohydrolase, encoded by Glyma.17G148400, Glyma.05G066500
5. (S)-ureidoglycolate => urea + glyoxylate (EC 4.3.2.3)
   no enzyme is linked to this step in the database

Genes (8): Glyma.15G073000, Glyma.15G072900, Glyma.13G240500, Glyma.13G240600, Glyma.15G156900, Glyma.09G050800, Glyma.17G148400, Glyma.05G066500

The pathway described above is: allantoin degradation to glyoxylate III

Identifier: PWY-5705
Pathway class: Allantoin Degradation
Sub-pathways: allantoin degradation to ureidoglycolate II (ammonia producing)
Linked pathways: glyoxylate -> glycolate and glyoxylate degradation I
References: PMID 34494882

Summary (from the reference record of this pathway):
General Background Allantoin is a common product of purine degradation. Allantoin is rich in nitrogen, and many organisms are able to degrade and recycle it. Some bacteria, including Bacillus fastidiosus, Delftia acidovorans and Ralstonia eutropha JMP134, do so under aerobic conditions, while others such as Escherichia coli K-12, Streptococcus allantoicus and Providencia rettgeri do so only anaerobically. Allantoin degradation is not limited to bacteria. Ureide-transporting plants convert fixed nitrogen in their roots to allantoin and allantoate, which are then transported to upper parts of the plant, where they are degraded to release the nitrogen. In addition, some fungi and animals also degrade allantoin. The first step of the pathway, catalyzed by allantoinase, comprises the hydrolysis of the internal amide bond of S-allantoin, forming allantoate [PMID 786256]. This enzyme turned out to be common to all organisms that can degrade allantoin, and is the first step in all allantoin degradation pathways. Allantoate is converted to S-(-)-ureidoglycolate via one of two routes. In the first route the nitrogen is liberated in a single step in the form of urea (EC 3.5.3.4), while in the other route it is liberated in the form of ammonia in two steps, via the intermediate a (-)-ureidoglycine (starting with EC 3.5.3.9). The next step in the pathway is the conversion of S-(-)-ureidoglycolate to glyoxylate. Similarly, this conversion can proceed with the liberation of either urea (EC 4.3.2.3) or ammonia (EC 3.5.3.19). Several combinations of these routes have been documented. Some organisms possess pathways that produce solely urea (see allantoin degradation to glyoxylate I), some produce only ammonia (see allantoin degradation to glyoxylate II), and some produce both (see allantoin degradation to glyoxylate III). In addition, some anaerobic organisms can degrade allantoin to oxalurate instead of glyoxylate (see allantoin degradation IV (anaerobic)). About This Pathway In this hybrid pathway allantoate amidohydrolase monomer and ureidoglycine aminohydrolase catalyze the first two steps, producing S-(-)-ureidoglycolate and ammonia, while ureidoglycolate lyase gives rise to glyoxylate and urea. This pathway has been clearly documented in enterobacteria, including Escherichia coli K-12 [PMID 10601204, 20038185], and some other bacteria, such as Bacillus fastidiosus [PMID 7503567]. There has been an ongoing debate regarding which pathway(s) operate in plants, but some research suggests that the hybrid pathway may exist in Glycine max and Phaseolus vulgaris [PMID 15020640, 17594111].
